AGORA2 Prevotella pleuritidis F0068: Histidine metabolism
Organism: Prevotella pleuritidis F0068
4 reactions and 6 genes.
Reactions are grouped by the subsystem they have in other AGORA2 strains.

1. Histidase (HISD), EC 4.3.1.3
   L-histidine => Ammonium + Urocanate  (cytoplasm)
   Genes: HMPREF1218_RS05965 or HMPREF1218_RS00245

2. Urocanase (URCN), EC 4.2.1.49
   H2O + Urocanate => 4-Imidazolone-5-propanoate  (cytoplasm)
   Genes: HMPREF1218_RS00250

3. Imidazolonepropionase (IZPN), EC 3.5.2.7
   4-Imidazolone-5-propanoate + H2O => N-Formimidoyl-L-glutamate + H+  (cytoplasm)
   Genes: HMPREF1218_RS00240

4. Histidinol-phosphate aminotransferase (EC 2.6.1.9) (HSTPTr)
   2-Oxoglutarate + L-Histidinol phosphate <=> L-glutamate + 3-(Imidazol-4-yl)-2-oxopropyl phosphate  (cytoplasm)
   Genes: HMPREF1218_RS01330 and HMPREF1218_RS07110